A KEGG organism pathway
Organism: Weissella cibaria (Prokaryotes > Bacteria > Bacilli > Weissella)
Genes are placed on KEGG's reference pathway by orthology. The organism may not use every step.

Reactions
- D-Fructose 6-phosphate <=> D-Mannose 6-phosphate. D-Mannose 6-phosphate <=> D-Fructose 6-phosphate (R00772, EC 5.3.1.8). Catalysed by mannose-6-phosphate isomerase: AO080_03345.
- D-Fructose => D-Fructose 6-phosphate. ATP + D-Fructose <=> ADP + D-Fructose 6-phosphate (R00760, EC 2.7.1.4). Catalysed by fructokinase: AO080_02895, AO080_07335.
- D-Glyceraldehyde 3-phosphate <=> Glycerone phosphate (R01015, EC 5.3.1.1). Catalysed by triosephosphate isomerase (TIM): AO080_02120, AO080_10590.
- D-Fructose 1-phosphate => D-Fructose 1,6-bisphosphate. ATP + D-Fructose 1-phosphate <=> ADP + D-Fructose 1,6-bisphosphate (R13203, EC 2.7.1.56). Catalysed by 1-phosphofructokinase: AO080_08375.
- D-Fructose => D-Fructose 1-phosphate. Protein N(pi)-phospho-L-histidine + D-Fructose <=> Protein histidine + D-Fructose 1-phosphate (R03232, EC 2.7.1.202). Catalysed by fructose PTS system EIIBC or EIIC component: AO080_08380.
- D-Mannose => D-Mannose 6-phosphate. Protein N(pi)-phospho-L-histidine + D-Mannose <=> Protein histidine + D-Mannose 6-phosphate (R02630, EC 2.7.1.191). Catalysed by mannose PTS system EIIAB component: AO080_10305; mannose PTS system EIIC component: AO080_10300; mannose PTS system EIID component: AO080_10295.
- alpha-D-Glucose <=> D-Fructose (R00878, EC 5.3.1.5). Catalysed by xylose isomerase: AO080_01670.

This pathway is Fructose and mannose metabolism - Weissella cibaria.
KEGG pathway wcb00051
Class: Metabolism > Carbohydrate metabolism
